S1PR2
Organism: Callithrix jacchus

Ligands in cell-cell communication lists:
- RTN4: listed by ConnectomeDB2025; inferred from the human pair; PMID 24453941
- TAFA5: listed by ConnectomeDB2025; inferred from the human pair; PMID 29453251